A KEGG organism pathway
Organism: Halorarum salinum (Prokaryotes > Archaea > Methanobacteriota > Halorarum)
Genes are placed on KEGG's reference pathway by orthology. The organism may not use every step.
Only part of this genome's gene assignments is listed here.

Interactions and regulation (reference wiring, genes placed by orthology)
* Key: -> activation, -| inhibition, => induced expression, =| repressed expression, --- binding, -+- dissociation, ..> indirect effect, -/- lost interaction, ... state change.
* the complex of HUG12_02925 [cheA] + HUG12_06045 [mcp] -> HUG12_04405 [cheY]; cheB (phosphorylation)
* cheB -| HUG12_06045 [mcp] (demethylation)

Genes
* HUG12_13440: thiolase family protein [K00626; EC 2.3.1.9]
* HUG12_17630: thiolase domain-containing protein [K00626; EC 2.3.1.9]
* HUG12_19855: thiolase family protein [K00626; EC 2.3.1.9]
* HUG12_20205: 3-ketoacyl-CoA thiolase [K00626; EC 2.3.1.9]
* wecB (HUG12_04830): UDP-N-acetylglucosamine 2-epimerase (non-hydrolyzing) [K01791; EC 5.1.3.14]
* wecB (HUG12_21355): UDP-N-acetylglucosamine 2-epimerase (non-hydrolyzing) [K01791; EC 5.1.3.14]
* glnA (HUG12_02400): type I glutamate--ammonia ligase [K01915; EC 6.3.1.2]
* HUG12_04825: nucleotide sugar dehydrogenase [K02472; EC 1.1.1.336]
* HUG12_06045: methyl-accepting chemotaxis protein [K03406]
* HUG12_02925: chemotaxis protein CheA [K03407; EC 2.7.13.3]
* cheB (HUG12_02920): two-component system, chemotaxis family, protein-glutamate methylesterase/glutaminase [K03412; EC 3.1.1.61, 3.5.1.44]
* HUG12_04405: response regulator [K03413]
* HUG12_00345: tripartite tricarboxylate transporter permease [K07793]
* HUG12_19835: tripartite tricarboxylate transporter permease [K07793]
* HUG12_04515: tripartite tricarboxylate transporter TctB family protein [K07794]
* HUG12_04635: TRAP transporter substrate-binding protein [K11688]

Name of this pathway: Two-component system - Halorarum salinum
KEGG pathway halu02020
Class: Environmental Information Processing > Signal transduction

Two-component signal transduction systems enable bacteria to sense, respond, and adapt to changes in their environment or in their intracellular state. Each two-component system consists of a sensor protein-histidine kinase (HK) and a response regulator (RR). In the prototypical two-component pathway, the sensor HK phosphorylates its own conserved His residue in response to a signal(s) in the environment. Subsequently, the phosphoryl group of HK is transferred onto a specific Asp residue on the RR. The activated RR can then effect changes in cellular physiology, often by regulating gene expression. Two-component pathways thus often enable cells to sense and respond to stimuli by inducing changes in transcription.
